Lipoteichoic acid biosynthesis in Streptococcus ictaluri 707-05

Class: Cell wall biogenesis. Proteins placed by automatic annotation (unreviewed entries).

Member: D-alanine--[D-alanyl-carrier protein] ligase (EC 6.2.1.54). Genes: dltA (STRIC_0562, G5K675)
  holo-[D-alanyl-carrier protein] + D-alanine + ATP = D-alanyl-[D-alanyl-carrier protein] + AMP + diphosphate [RHEA:55132]
Other members. Genes: dltB (STRIC_0563, G5K676), dltC (STRIC_0564, G5K677), dltD (STRIC_0565, G5K678)
